RNA processing > organelle machinery > ribonuclease activities > endoribonuclease (RNC3/4)
Anthoceros agrestis, MapMan bin assignment (PLAZA 5.0)

Identifier: 16.11.1.8
Parent bin: RNA processing > organelle machinery > ribonuclease activities

Genes assigned to this bin (1):
- AagrBONN_evm.TU.Sc2ySwM_344.3620
